# Porphyrin metabolism - Thermoproteus uzoniensis
KEGG pathway tuz00860
Organism: Thermoproteus uzoniensis (Prokaryotes > Archaea > Thermoproteota > Thermoproteus)
Genes are placed on KEGG's reference pathway by orthology. The organism may not use every step.
Class: Metabolism > Metabolism of cofactors and vitamins

Siroheme biosynthesis, glutamyl-tRNA => siroheme (module M00846, partly present)
1. L-Glutamyl-tRNA(Glu) => (S)-4-Amino-5-oxopentanoate. L-Glutamyl-tRNA(Glu) + NADPH + H+ <=> (S)-4-Amino-5-oxopentanoate + tRNA(Glu) + NADP+ (R04109, EC 1.2.1.70). Catalysed by glutamyl-tRNA reductase: TUZN_1978.
2. (S)-4-Amino-5-oxopentanoate => 5-Aminolevulinate. 5-Aminolevulinate <=> (S)-4-Amino-5-oxopentanoate (R02272, EC 5.4.3.8). Catalysed by glutamate-1-semialdehyde 2,1-aminomutase: TUZN_1979.
3. 5-Aminolevulinate => Porphobilinogen. 2 5-Aminolevulinate <=> Porphobilinogen + 2 H2O (R00036, EC 4.2.1.24). Catalysed by porphobilinogen synthase: TUZN_1983.
4. Porphobilinogen => Hydroxymethylbilane. 4 Porphobilinogen + H2O <=> Hydroxymethylbilane + 4 Ammonia (R00084, EC 2.5.1.61). Catalysed by hydroxymethylbilane synthase: TUZN_1977.
5. Hydroxymethylbilane => Uroporphyrinogen III. Hydroxymethylbilane <=> Uroporphyrinogen III + H2O (R03165, EC 4.2.1.75). Catalysed by uroporphyrinogen-III synthase: TUZN_1981.
6. Uroporphyrinogen III => Precorrin 2. 2 S-Adenosyl-L-methionine + Uroporphyrinogen III <=> 2 S-Adenosyl-L-homocysteine + Precorrin 2 (R03194, EC 2.1.1.107). Catalysed by uroporphyrin-III C-methyltransferase: TUZN_1980.
7. Precorrin 2 => Sirohydrochlorin. Precorrin 2 + NAD+ <=> Sirohydrochlorin + NADH + H+ (R03947, EC 1.3.1.76). Catalysed by precorrin-2 dehydrogenase: TUZN_1982.
8. Sirohydrochlorin => Siroheme. Reaction R02864. No gene is listed for this step.

Heme biosynthesis, archaea, siroheme => heme (module M00847, partly present)
1. Siroheme => 12,18-Didecarboxysiroheme. Reaction R12000. No gene is listed for this step.
2. 12,18-Didecarboxysiroheme <=> Fe-coproporphyrin III (R12001). Catalysed by Fe-coproporphyrin III synthase: TUZN_1278.
3. Fe-coproporphyrin III => Heme. Fe-coproporphyrin III + 2 S-Adenosyl-L-methionine <=> Heme + 2 CO2 + 2 5'-Deoxyadenosine + 2 L-Methionine (R12002, EC 1.3.98.6). Catalysed by AdoMet-dependent heme synthase: TUZN_1222.

Further reactions
  L-Glutamate => L-Glutamyl-tRNA(Glu). tRNA(Glu) + L-Glutamate + ATP <=> L-Glutamyl-tRNA(Glu) + Diphosphate + AMP (R05578, EC 6.1.1.17). Catalysed by glutamyl-tRNA synthetase: TUZN_0663.
  Cob(II)yrinate a,c diamide => Adenosyl cobyrinate a,c diamide. 2 ATP + 2 Cob(II)yrinate a,c diamide + [Reduced NADPH---hemoprotein reductase] <=> 2 Triphosphate + 2 Adenosyl cobyrinate a,c diamide + [Oxidized NADPH---hemoprotein reductase] (R12184, EC 2.5.1.17). Catalysed by cob(I)alamin adenosyltransferase: TUZN_1654.
  Adenosyl cobyrinate hexaamide => Adenosyl cobinamide. ATP + Adenosyl cobyrinate hexaamide + (R)-1-Aminopropan-2-ol <=> ADP + Orthophosphate + Adenosyl cobinamide (R07302, EC 6.3.1.10). Catalysed by adenosylcobinamide-phosphate synthase: TUZN_0342.
  Adenosyl cobyrinate hexaamide => Adenosyl cobinamide phosphate. Adenosyl cobyrinate hexaamide + D-1-Aminopropan-2-ol O-phosphate + ATP <=> Adenosyl cobinamide phosphate + ADP + Orthophosphate (R06529, EC 6.3.1.10). Catalysed by adenosylcobinamide-phosphate synthase: TUZN_0342.
  Adenosyl cobinamide phosphate => Adenosine-GDP-cobinamide. Adenosyl cobinamide phosphate + GTP <=> Adenosine-GDP-cobinamide + Diphosphate (R05222, EC 2.7.7.62). Catalysed by adenosylcobinamide-phosphate guanylyltransferase: TUZN_1655.
  Adenosine-GDP-cobinamide + alpha-Ribazole => Cobamide coenzyme. Cobamide coenzyme + GMP <=> Adenosine-GDP-cobinamide + alpha-Ribazole (R05223, EC 2.7.8.26). Catalysed by adenosylcobinamide-GDP ribazoletransferase: TUZN_1649.
  Cob(I)yrinate a,c diamide => Adenosyl cobyrinate a,c diamide. Cob(I)yrinate a,c diamide + ATP <=> Adenosyl cobyrinate a,c diamide + Triphosphate (R05220, EC 2.5.1.17). Catalysed by cob(I)alamin adenosyltransferase: TUZN_1654.
  Heme => Heme O. Heme + H2O + trans,trans-Farnesyl diphosphate <=> Heme O + Diphosphate (R07411, EC 2.5.1.141). Catalysed by heme o synthase: TUZN_1077, TUZN_1256.
  Adenosyl cobinamide => Adenosyl cobyrinate hexaamide. Adenosyl cobyrinate hexaamide + (R)-1-Aminopropan-2-ol <=> Adenosyl cobinamide + H2O (R05226, EC 3.5.1.90). Catalysed by adenosylcobinamide hydrolase: TUZN_1652.
  Cob(I)alamin => Cobamide coenzyme. ATP + Cob(I)alamin <=> Triphosphate + Cobamide coenzyme (R01492, EC 2.5.1.17). Catalysed by cob(I)alamin adenosyltransferase: TUZN_1654.
  Cobinamide => Adenosyl cobinamide. ATP + Cobinamide <=> Triphosphate + Adenosyl cobinamide (R07268, EC 2.5.1.17). Catalysed by cob(I)alamin adenosyltransferase: TUZN_1654.
